One subsystem of EMBL GEMs Halanaerobium congolense WG6, a genome-scale metabolic model of Halanaerobium congolense WG6: 5 reactions and 10 genes.
The model file names no subsystems; reactions are grouped by the subsystem or pathway that their identifiers have in BiGG, VMH, KEGG or MetaCyc, so a group may be only a fragment of its pathway.

1. Methylglyoxal synthase, EC 4.2.3.3
   Dihydroxyacetone phosphate -> Methylglyoxal + Phosphate  (cytosol)
   Genes: WP_073158965.1 or coaE (can also be spontaneous)

2. Aldose reductase (methylglyoxal), EC 1.1.1.-
   H+ + Methylglyoxal + NADPH -> Acetol + NADP+  (cytosol)
   Genes: C7954_RS08560 or WP_089716221.1 or mgrA

3. D-Lactaldehyde:NAD+ 1-oxidoreductase, EC 1.1.1.79
   H+ + Methylglyoxal + NADH -> D-Lactaldehyde + NAD+  (cytosol)
   Genes: WP_073158920.1 or WP_089655707.1

4. Lactoylglutathione lyase, EC 4.4.1.5
   Reduced glutathione + Methylglyoxal -> (R)-S-Lactoylglutathione  (cytosol)
   Genes: C7954_RS05175 or WP_089716876.1

5. Hydroxyacylglutathione hydrolase, EC 3.1.2.6
   H2O + (R)-S-Lactoylglutathione -> Reduced glutathione + H+ + D-Lactate  (cytosol)
   Genes: WP_089716193.1

Genes: C7954_RS08560, WP_089716221.1, mgrA, WP_089716193.1, WP_073158920.1, WP_089655707.1, C7954_RS05175, WP_089716876.1, WP_073158965.1, coaE

Subsystem: Methylglyoxal Metabolism